Glycolysis in Komagataella pastoris
Subsystem of ecModel_batch_curated (Yeast-Species-GEMs, ec_Komagataella_pastoris_GEM), a genome-scale metabolic model of Komagataella pastoris. It holds 81 reactions and 48 genes.

reaction | equation | compartment | EC | gene rule | PMID
3-methyl-2-oxobutanoate decarboxylase | 3-methyl-2-oxobutanoate + H+ → CO2 + isobutyraldehyde | cytoplasm | 4.1.1.-, 4.1.1.1, 4.1.1.43, 4.1.1.74 | PDC6 or PDC1 or PDC5 | -
aldehyde dehydrogenase (isobutyl alcohol, NADP) | H+ + isobutyraldehyde + NADPH → isobutanol + NADP(+) | cytoplasm | 1.1.1.2 | ADH7 or ADH6 | -
aldehyde dehydrogenase (acetaldehyde, NADP) | acetaldehyde + H2O + NADP(+) → acetate + 2 H+ + NADPH | cytoplasm | 1.2.1.4 | ALD6 | -
acetyl-CoA synthetase (No1) | acetate + ATP + CoA + 2.9551e-08 prot_C4R4G6 → acetyl-CoA + AMP + diphosphate | cytoplasm | - | ACS1 | -
aldehyde dehydrogenase (indole-3-acetaldehyde, NADP) | H2O + indol-3-ylacetaldehyde + NADP(+) → 2 H+ + indole-3-acetate + NADPH | cytoplasm | 1.2.1.4 | ALD6 | -
aldehyde dehydrogenase (isobutyl alcohol, NAD) (No1) | H+ + isobutyraldehyde + NADH + 8.0515e-06 prot_C4R6A5 → isobutanol + NAD | cytoplasm | - | SFA1 | -
3-methyl-2-oxopentanoate decarboxylase | (S)-3-methyl-2-oxopentanoate + H+ → 2-methylbutanal + CO2 | cytoplasm | 4.1.1.-, 4.1.1.1, 4.1.1.43, 4.1.1.74 | THI3 or PDC6 or PDC1 or PDC5 | -
aldehyde dehydrogenase (2-methylbutanol, NADP) | 2-methylbutanal + H+ + NADPH → 2-methylbutanol + NADP(+) | cytoplasm | 1.1.1.-, 1.1.1.2 | ADH7 or YPR1 or ADH6 | -
aldehyde dehydrogenase (2-methylbutanol, NAD) (No1) | 2-methylbutanal + H+ + NADH + 8.0515e-06 prot_C4R6A5 → 2-methylbutanol + NAD | cytoplasm | - | SFA1 | -
4-methyl-2-oxopentanoate decarboxylase | 4-methyl-2-oxopentanoate + H+ → 3-methylbutanal + CO2 | cytoplasm | 4.1.1.- | THI3 | -
aldehyde dehydrogenase (isoamyl alcohol, NADP) | 3-methylbutanal + H+ + NADPH → isoamylol + NADP(+) | cytoplasm | 1.1.1.2 | ADH7 or ADH6 | -
aldehyde dehydrogenase (isoamyl alcohol, NAD) (No1) | 3-methylbutanal + H+ + NADH + 8.0515e-06 prot_C4R6A5 → isoamylol + NAD | cytoplasm | - | SFA1 | -
acetyl-CoA synthetase nuclear | acetate + ATP + CoA → acetyl-CoA + AMP + diphosphate | nucleus | 6.2.1.1 | ACS2 | -
mitochondrial alcohol dehydrogenase | acetaldehyde + H+ + NADH → ethanol + NAD | mitochondrion | 1.1.1.1 | ADH3 | -
aldehyde dehydrogenase (2-methylbutanol, NAD) | 2-methylbutanal + H+ + NADH → 2-methylbutanol + NAD | mitochondrion | 1.1.1.1 | ADH3 | -
aldehyde dehydrogenase (2-phenylethanol, NAD) | H+ + NADH + phenylacetaldehyde → 2-phenylethanol + NAD | mitochondrion | 1.1.1.1 | ADH3 | -
aldehyde dehydrogenase (2-phenylethanol, NADP) | H+ + NADPH + phenylacetaldehyde → 2-phenylethanol + NADP(+) | cytoplasm | 1.1.1.2 | ADH7 or ADH6 | -
aldehyde dehydrogenase (3-aminopropanal, NAD) | 3-aminopropanal + H2O + NAD → beta-alanine + 2 H+ + NADH | cytoplasm | 1.2.1.3 | HFD1 or ALD3 or ALD2 | -
aldehyde dehydrogenase (acetylaldehyde, NAD) | acetaldehyde + H2O + NAD → acetate + 2 H+ + NADH | mitochondrion | 1.2.1.5 | ALD4 | -
acetyl-CoA synthetase (No1) | acetate [mitochondrion] + ATP [mitochondrion] + CoA [mitochondrion] + 2.9551e-08 prot_C4R4G6 [cytoplasm] → acetyl-CoA [mitochondrion] + AMP [mitochondrion] + diphosphate [mitochondrion] | several | - | ACS1 | -
aldehyde dehydrogenase (acetylaldehyde, NADP) | acetaldehyde + H2O + NADP(+) → acetate + 2 H+ + NADPH | mitochondrion | 1.2.1.5 | ALD5 or ALD4 | -
aldehyde dehydrogenase (indole-3-acetaldehyde, NAD) | H2O + indol-3-ylacetaldehyde + NAD → 2 H+ + indole-3-acetate + NADH | mitochondrion | 1.2.1.5 | ALD4 | -
aldehyde dehydrogenase (indole-3-acetaldehyde, NADP) | H2O + indol-3-ylacetaldehyde + NADP(+) → 2 H+ + indole-3-acetate + NADPH | mitochondrion | 1.2.1.5 | ALD5 or ALD4 | -
aldehyde dehydrogenase (isoamyl alcohol, NAD) | 3-methylbutanal + H+ + NADH → isoamylol + NAD | mitochondrion | 1.1.1.1 | ADH3 | -
aldehyde dehydrogenase (isobutyl alcohol, NAD) | H+ + isobutyraldehyde + NADH → isobutanol + NAD | mitochondrion | 1.1.1.1 | ADH3 | -
aldehyde dehydrogenase (phenylacetaldehyde, NAD) | H2O + NAD + phenylacetaldehyde → 2 H+ + NADH + phenylacetic acid | cytoplasm | 1.2.1.3 | ALD3 or ALD2 | -
aldehyde dehydrogenase (tryptophol, NAD) | H+ + indol-3-ylacetaldehyde + NADH → NAD + tryptophol | mitochondrion | 1.1.1.1 | ADH3 | -
Aminobutyraldehyde dehydrogenase | 4-aminobutanal + H2O + NAD → gamma-aminobutyrate + 2 H+ + NADH | mitochondrion | 1.2.1.5 | ALD4 | -
indole-3-pyruvate decarboxylase | H+ + indole-3-pyruvate → CO2 + indol-3-ylacetaldehyde | cytoplasm | 4.1.1.-, 4.1.1.1, 4.1.1.43, 4.1.1.74 | PDC6 or PDC1 or PDC5 | -
aldehyde dehydrogenase (tryptophol, NAD) (No1) | H+ + indol-3-ylacetaldehyde + NADH + 8.0515e-06 prot_C4R6A5 → NAD + tryptophol | cytoplasm | - | SFA1 | -
phosphoenolpyruvate carboxykinase | ATP + oxaloacetate → ADP + CO2 + phosphoenolpyruvate | cytoplasm | 4.1.1.49 | PCK1 | -
enolase (reversible) | H2O + phosphoenolpyruvate → 2-phospho-D-glyceric acid | cytoplasm | 4.2.1.11 | ERR2 or ENO1 or ENO2 or ERR3 or ERR1 | -
enolase | 2-phospho-D-glyceric acid → H2O + phosphoenolpyruvate | cytoplasm | 4.2.1.11 | ERR2 or ENO1 or ENO2 or ERR3 or ERR1 | -
pyruvate kinase (No1) | ADP + H+ + phosphoenolpyruvate + 8.6697e-08 prot_C4R1P9 → ATP + pyruvate | cytoplasm | - | PYK2 | -
pyruvate decarboxylase | H+ + pyruvate → acetaldehyde + CO2 | cytoplasm | 4.1.1.-, 4.1.1.1, 4.1.1.43, 4.1.1.74 | PDC6 or PDC1 or PDC5 | -
acetaldehyde condensation | 2 acetaldehyde → (R)-acetoin | cytoplasm | 4.1.1.-, 4.1.1.1, 4.1.1.43, 4.1.1.74 | PDC6 or PDC1 or PDC5 | -
pyruvate decarboxylase (acetoin-forming) | acetaldehyde + H+ + pyruvate → (R)-acetoin + CO2 | cytoplasm | 4.1.1.-, 4.1.1.1, 4.1.1.43, 4.1.1.74 | PDC6 or PDC1 or PDC5 | -
alcohol dehydrogenase, (acetaldehyde to ethanol) | acetaldehyde + H+ + NADH → ethanol + NAD | cytoplasm | 1.1.1.1 | ADH5 or ADH1 | -
alcohol dehydrogenase (ethanol to acetaldehyde) | ethanol + NAD → acetaldehyde + H+ + NADH | cytoplasm | 1.1.1.1 | ADH2 | -
acetaldehyde dehydrogenase | acetaldehyde + H2O + NAD → acetate + H+ + NADH | cytoplasm | 1.2.1.3 | HFD1 or ALD2 or ALD5 or ALD4 | -
phosphoglycerate mutase (reversible) (arm) | 2-phospho-D-glyceric acid → pmet_r_0893_REV | cytoplasm | - | YOR283W or GPM1 | -
phosphoglycerate mutase (reversible) (No1) | 8.6806e-08 prot_C4QX32 + pmet_r_0893_REV → 3-phosphonato-D-glycerate(3-) | cytoplasm | - | YOR283W | -
phosphoglycerate mutase (arm) | 3-phosphonato-D-glycerate(3-) → pmet_r_0893 | cytoplasm | - | YOR283W or GPM1 | -
phosphoglycerate mutase (No1) | pmet_r_0893 + 8.6806e-08 prot_C4QX32 → 2-phospho-D-glyceric acid | cytoplasm | - | YOR283W | -
phosphoglycerate mutase (No2) | 8.6806e-08 prot_C4R5P4 + pmet_r_0893 → 2-phospho-D-glyceric acid | cytoplasm | - | GPM1 | -
phosphoglycerate kinase (reversible) (No1) | 3-phosphonato-D-glycerate(3-) + ATP + 3.0325e-07 prot_C4QY07 → 1,3-bisphospho-D-glycerate + ADP | cytoplasm | - | PGK1 | -
diphosphoglyceromutase (No1) | 1,3-bisphospho-D-glycerate + 8.6806e-08 prot_C4R5P4 → 2,3-bisphospho-D-glyceric acid + H+ | cytoplasm | - | GPM1 | -
diphosphoglyceromutase (reversible) (No1) | 2,3-bisphospho-D-glyceric acid + H+ + 8.6806e-08 prot_C4R5P4 → 1,3-bisphospho-D-glycerate | cytoplasm | - | GPM1 | -
phosphoglycerate kinase (No1) | 1,3-bisphospho-D-glycerate + ADP + 1.055e-07 prot_C4QY07 → 3-phosphonato-D-glycerate(3-) + ATP | cytoplasm | - | PGK1 | -
glyceraldehyde-3-phosphate dehydrogenase (reversible) (No1) | 1,3-bisphospho-D-glycerate + H+ + NADH + 3.7742e-06 prot_C4R0P1 → glyceraldehyde 3-phosphate + NAD + phosphate | cytoplasm | - | - | -
glyceraldehyde-3-phosphate dehydrogenase (No1) | glyceraldehyde 3-phosphate + NAD + phosphate + 6.2846e-07 prot_C4R0P1 → 1,3-bisphospho-D-glycerate + H+ + NADH | cytoplasm | - | - | -
fructose-bisphosphate aldolase (reversible) (No1) | dihydroxyacetone phosphate + glyceraldehyde 3-phosphate + 0.13889 prot_C4QW09 → D-fructose 1,6-bisphosphate | cytoplasm | - | FBA1 | -
fructose-bisphosphatase | D-fructose 1,6-bisphosphate + H2O → D-fructose 6-phosphate + phosphate | cytoplasm | 3.1.3.11 | FBP1 | -
phosphofructokinase (No1) | ATP + D-fructose 6-phosphate + 7.7809e-07 prot_Q92448 → ADP + D-fructose 1,6-bisphosphate + H+ | cytoplasm | - | PFK1 | -
fructose-bisphosphate aldolase (No1) | D-fructose 1,6-bisphosphate + 4.3066e-06 prot_C4QW09 → dihydroxyacetone phosphate + glyceraldehyde 3-phosphate | cytoplasm | - | FBA1 | -
triose-phosphate isomerase (No1) | dihydroxyacetone phosphate + 3.4722e-07 prot_C4R626 → glyceraldehyde 3-phosphate | cytoplasm | - | TPI1 | -
triose-phosphate isomerase (reversible) (No1) | glyceraldehyde 3-phosphate + 1.7944e-10 prot_C4R626 → dihydroxyacetone phosphate | cytoplasm | - | TPI1 | -
D-fructose 1-phosphate D-glyceraldehyde-3-phosphate-lyase (reversible) (No1) | D-glyceraldehyde + dihydroxyacetone phosphate + 0.13889 prot_C4QW09 → D-fructose 1-phosphate | cytoplasm | - | FBA1 | -
D-fructose 1-phosphate D-glyceraldehyde-3-phosphate-lyase (No1) | D-fructose 1-phosphate + 4.5687e-05 prot_C4QW09 → D-glyceraldehyde + dihydroxyacetone phosphate | cytoplasm | - | FBA1 | -
sedoheptulose 1,7-bisphosphate D-glyceraldehyde-3-phosphate-lyase (reversible) (No1) | D-erythrose 4-phosphate + dihydroxyacetone phosphate + 0.13889 prot_C4QW09 → sedoheptulose 1,7-bisphosphate | cytoplasm | - | FBA1 | -
sedoheptulose bisphosphatase | sedoheptulose 1,7-bisphosphate → phosphate + sedoheptulose 7-phosphate | cytoplasm | 3.1.3.37 | SHB17 | -
phosphofructokinase (s7p) (No1) | ATP + sedoheptulose 7-phosphate + 7.7809e-07 prot_Q92448 → ADP + H+ + sedoheptulose 1,7-bisphosphate | cytoplasm | - | PFK1 | -
sedoheptulose 1,7-bisphosphate D-glyceraldehyde-3-phosphate-lyase (No1) | sedoheptulose 1,7-bisphosphate + 0.092593 prot_C4QW09 → D-erythrose 4-phosphate + dihydroxyacetone phosphate | cytoplasm | - | FBA1 | -
glucose-6-phosphate isomerase (reversible) (No1) | D-fructose 6-phosphate + 4.2735e-07 prot_C4R4L7 → D-glucose 6-phosphate | cytoplasm | - | PGI1 | -
phosphoglucomutase | D-glucose 6-phosphate → D-glucose 1-phosphate | cytoplasm | 5.4.2.2 | PGM2 or PGM1 | -
phosphoglucomutase (reversible) | D-glucose 1-phosphate → D-glucose 6-phosphate | cytoplasm | 5.4.2.2 | PGM2 or PGM1 | -
glucose-6-phosphate isomerase (No1) | D-glucose 6-phosphate + 1.0046e-07 prot_C4R4L7 → D-fructose 6-phosphate | cytoplasm | - | PGI1 | -
phosphoglycerate mutase (reversible) (No2) | 8.6806e-08 prot_C4R5P4 + pmet_r_0893_REV → 3-phosphonato-D-glycerate(3-) | cytoplasm | - | GPM1 | -
aldehyde dehydrogenase (2-phenylethanol, NAD) (No1) | H+ + NADH + phenylacetaldehyde + 8.0515e-06 prot_C4R6A5 → 2-phenylethanol + NAD | cytoplasm | - | SFA1 | -
formaldehyde dehydrogenase (No1) | formaldehyde + glutathione + NAD + 0.0010404 prot_C4R6A5 → H+ + NADH + S-formylglutathione | cytoplasm | - | SFA1 | -
hexokinase (D-fructose:ATP) (No1) | ATP + D-fructose + 3.1222e-08 prot_C4QYU3 → ADP + D-fructose 6-phosphate + H+ | cytoplasm | - | HXK2 | -
hexokinase (D-glucose:ATP) (No1) | ATP + D-glucose + 1.8618e-07 prot_C4QYU3 → ADP + D-glucose 6-phosphate + H+ | cytoplasm | - | - | -
hexokinase (D-mannose:ATP) (No1) | ATP + D-mannose + 1.8618e-07 prot_C4QYU3 → ADP + D-mannose 6-phosphate + H+ | cytoplasm | - | HXK2 | -
pyruvate dehydrogenase (No1) | CoA [mitochondrion] + NAD [mitochondrion] + pyruvate [mitochondrion] + 5.7156e-07 prot_C4R312 [cytoplasm] + 5.7156e-07 prot_C4QVY5 [cytoplasm] + 5.7156e-07 prot_C4QXW5 [cytoplasm] + 5.7156e-07 prot_C4QYX8 [cytoplasm] + 5.7156e-07 prot_C4R290 [cytoplasm] → acetyl-CoA [mitochondrion] + CO2 [mitochondrion] + NADH [mitochondrion] | several | - | PDB1 and PDA1 and LPD1 and PDX1 and LAT1 | -
phosphopentomutase | alpha-D-ribose 1-phosphate(2-) → ribose-5-phosphate | cytoplasm | 5.4.2.2, 5.4.2.7 | PGM1 or PGM2 or PRM15 | -
phosphopentomutase (reversible) | ribose-5-phosphate → alpha-D-ribose 1-phosphate(2-) | cytoplasm | 5.4.2.2, 5.4.2.7 | PGM1 or PGM2 or PRM15 | -
UDPglucose 4-epimerase | UDP-D-glucose → UDP-D-galactose | cytoplasm | 5.1.3.2, 5.1.3.3 | GAL10 | -
UDPglucose 4-epimerase (reversible) | UDP-D-galactose → UDP-D-glucose | cytoplasm | 5.1.3.2, 5.1.3.3 | GAL10 | -
glycine-cleavage complex (lipoamide) (No1) | dihydrolipoamide [mitochondrion] + NAD [mitochondrion] + 3.0899e-07 prot_C4QV80 [cytoplasm] + 3.0899e-07 prot_C4QZL6 [cytoplasm] + 3.0899e-07 prot_C4R312 [cytoplasm] → H+ [mitochondrion] + lipoamide [mitochondrion] + NADH [mitochondrion] | several | - | KGD2 and LPD1 and KGD1 | -
oxoglutarate dehydrogenase (lipoamide) (No1) | 2-oxoglutarate [mitochondrion] + H+ [mitochondrion] + lipoamide [mitochondrion] + 4.2801e-07 prot_C4QV80 [cytoplasm] + 4.2801e-07 prot_C4QZL6 [cytoplasm] + 4.2801e-07 prot_C4R312 [cytoplasm] → CO2 [mitochondrion] + S(8)-succinyldihydrolipoamide [mitochondrion] | several | - | KGD2 and LPD1 and KGD1 | -
oxoglutarate dehydrogenase (dihydrolipoamide S-succinyltransferase) (No1) | CoA [mitochondrion] + S(8)-succinyldihydrolipoamide [mitochondrion] + 3.0899e-07 prot_C4QV80 [cytoplasm] + 3.0899e-07 prot_C4QZL6 [cytoplasm] + 3.0899e-07 prot_C4R312 [cytoplasm] → dihydrolipoamide [mitochondrion] + succinyl-CoA [mitochondrion] | several | - | KGD2 and LPD1 and KGD1 | -

Genes: PDC6, PDC1, PDC5, THI3, ACS2, ADH2, ADH3, ADH7, YPR1, ADH6, HFD1, ALD3, ALD2, ALD6, ALD4, ALD5, ERR2, ENO1, ENO2, ERR3, ERR1, FBP1, PCK1, PGM2, PGM1, PRM15, GAL10, ADH5, ADH1, SHB17, ACS1, SFA1, FBA1, GPM1, PGI1, KGD2, LPD1, KGD1, HXK2, PFK1, PGK1, YOR283W, PDB1, PDA1, PDX1, LAT1, PYK2, TPI1